Malonyl-CoA biosynthesis in Brettanomyces nanus

Class: Lipid metabolism. Proteins placed by automatic annotation (unreviewed entries).

Sub-pathway: malonyl-CoA from acetyl-CoA
Step 1 of 1: biotin carboxylase (EC 6.3.4.14); acetyl-CoA carboxylase (EC 6.4.1.2). Genes: ACC1 (FOA43_000401, A0A875RW98)
  N(6)-biotinyl-L-lysyl-[protein] + hydrogencarbonate + ATP = N(6)-carboxybiotinyl-L-lysyl-[protein] + ADP + phosphate + H(+) [RHEA:13501]
  hydrogencarbonate + acetyl-CoA + ATP = malonyl-CoA + ADP + phosphate + H(+) [RHEA:11308]
